Dimethylallyl diphosphate biosynthesis in Corethrella appendiculata

Class: Isoprenoid biosynthesis. Proteins placed by automatic annotation (unreviewed entries).

Sub-pathway: dimethylallyl diphosphate from isopentenyl diphosphate
Step 1 of 1: isopentenyl-diphosphate Delta-isomerase (EC 5.3.3.2). Genes: U5EZ74
  isopentenyl diphosphate = dimethylallyl diphosphate [RHEA:23284]
